Pathway: ABC transporters - Sideroxydans lithotrophicus
KEGG pathway slt02010
Organism: Sideroxydans lithotrophicus (Prokaryotes > Bacteria > Betaproteobacteria > Sideroxydans)
Genes are placed on KEGG's reference pathway by orthology. The organism may not use every step.
Class: Environmental Information Processing > Membrane transport

## Interactions and regulation
- Key: -> activation, -| inhibition, => induced expression, =| repressed expression, --- binding, -+- dissociation, ..> indirect effect, -/- lost interaction, ... state change.
- Orthophosphate is linked to the complex of Slit_1064 [pstB] + Slit_1065 [pstA] + Slit_1066 [pstC] + Slit_1067 [pstS]/Slit_2022 [pstS] (relation type not given)
- Nitrate/Nitrite/Cyanate is linked to the complex of Slit_0157 [nrtC] + Slit_0156 [nrtB] + Slit_0155 [nrtA] (relation type not given)
- Lipo-oligosaccharide is linked to the complex of Slit_2818 [nodI] + Slit_2816 [nodJ] (relation type not given)
- Spermidine/Putrescine is linked to the complex of Slit_1192 [potA] + Slit_1193 [potB] + Slit_1194 [potC] + Slit_1195 [potD] (relation type not given)
- Molybdate is linked to the complex of Slit_0899 [modC] + Slit_0898 [modB] + Slit_0895 [modA]/Slit_0897 [modA] (relation type not given)
- Lipoprotein is linked to the complex of Slit_1401 [lolD] + Slit_1402 [lolC_E_F] (relation type not given)
- Lipopolysaccharide is linked to the complex of Slit_0437 [lptB] + Slit_2408 [lptG] + Slit_2409 [lptF] (relation type not given)
- Heme is linked to the complex of Slit_1798 [ccmA] + Slit_1797 [ccmB] + Slit_1796 [ccmC] (relation type not given)
- L-Valine/L-Leucine/L-Isoleucine is linked to the complex of Slit_1579 [livG]/Slit_2687 [livF] + Slit_1579 [livG]/Slit_2689 [livG] + Slit_1579 [livG]/Slit_2690 [livM] + Slit_1580 [livH]/Slit_2691 [livH] + Slit_1581 [livK]/Slit_2692 [livK] (relation type not given)
- Phospholipid is linked to the complex of Slit_0690 [mlaF]/Slit_1226 [mlaF]/Slit_1742 [mlaF] + Slit_0691 [mlaE]/Slit_1738 [mlaE] + Slit_0693 [mlaC] + Slit_0692 [mlaD]/Slit_1741 [mlaD] + Slit_0694 [mlaB] (relation type not given)

## Genes
- Slit_0155: nitrate transport ATP-binding protein [K15576]
- Slit_0156: binding-protein-dependent transport systems inner membrane component [K15577]
- Slit_0157: nitrate ABC transporter, ATPase subunits [K15578; EC 7.3.2.4]
